Organism: Enterobacillus tribolii. Proteins placed by automatic annotation (unreviewed entries).

Sub-pathway: S-adenosylmethioninamine from S-adenosyl-L-methionine
Step 1 of 1: adenosylmethionine decarboxylase (EC 4.1.1.50). Genes: speD (C8D90_102367, A0A370R1T0)
  S-adenosyl-L-methionine + H(+) = S-adenosyl 3-(methylsulfanyl)propylamine + CO2 [RHEA:15981]

Pathway: S-adenosylmethioninamine biosynthesis (amine and polyamine biosynthesis) in Enterobacillus tribolii.
